One subsystem of Gut microbiome atlas model msp_0293, a genome-scale metabolic model of unclassified Bacteroides (metagenomic species pangenome msp_0293): 13 reactions.
The model file names no subsystems; reactions are grouped by the subsystem or pathway that their identifiers have in BiGG, VMH, KEGG or MetaCyc, so a group may be only a fragment of its pathway.

reaction | equation | compartment | EC | gene rule | PMID
2-Dehydro-3-deoxy-D-octonate-8-phosphate | H2O + Phosphoenolpyruvate + D-Arabinose5-phosphate => Phosphate + H+ + 3-Deoxy-D-manno-octulosonate8-phosphate | cytosol | 2.5.1.55, 4.1.2.16 | - | -
3-Deoxy-D-manno-octulosonate-8-phosphate 8-phosphohydrolase | H2O + 3-Deoxy-D-manno-octulosonate8-phosphate => Phosphate + H+ + KDO | cytosol | 3.1.3.45 | - | -
CTP:3-deoxy-D-manno-octulosonate cytidylyltransferase | CTP + KDO => PPi + CMP-KDO | cytosol | 2.7.7.38 | - | -
3-deoxy-D-manno-octulosonic acid transferase | CMP-KDO + Lipid IV(A) <=> CMP + KDO-lipid IV(A) | cytosol | 2.-.-.- | - | -
3-deoxy-D-manno-octulosonic acid transferase | CMP-KDO + KDO-lipid IV(A) <=> CMP + kdo2-lipid iva | cytosol | 2.-.-.- | - | -
Endotoxin Synthesis (lauroyl transferase) | kdo2-lipid iva + Dodecanoyl-ACP => Lauroyl-KDO2-lipid IV(A) + ACP | cytosol | 2.3.1.- | - | -
D-glycero-D-manno-hepose 1-phosphate adenyltransferase | ATP + D-Glycero-D-manno-heptose1-phosphate <=> PPi + ADP-D-glycero-D-manno-heptose | cytosol | 2.7.-.-, 2.7.7.- | - | -
(R)-3-Hydroxytetradecanoly-[acyl-carrier-protein]:UDP-N-acetyl- | UDP-N-acetylglucosamine + HMA => UDP-3-O-(beta-hydroxymyristoyl)-N-acetylglucosamine + ACP | cytosol | 2.3.1.129 | - | -
UDP-3-O-acetylglucosamine deacetylase | H2O + UDP-3-O-(beta-hydroxymyristoyl)-N-acetylglucosamine => Acetate + UDP-3-O-(beta-hydroxymyristoyl)-D-glucosamine | cytosol | 3.5.1.- | - | -
UDP-3-O-(3-hydroxymyristoyl)glucosamine acyltransferase | UDP-3-O-(beta-hydroxymyristoyl)-D-glucosamine + HMA => H+ + UDP-2,3-bis(3-hydroxytetradecanoyl)glucosamine + ACP | cytosol | 2.3.1.- | - | -
UDP-2,3-bis(3-hydroxytetradecanoyl)glucosamine diphosphatase | H2O + UDP-2,3-bis(3-hydroxytetradecanoyl)glucosamine => UMP + Lipid X | cytosol | 3.6.1.- | - | -
UDP-2,3-bis(3-hydroxytetradecanoyl)-beta-D-glucosamine:2,3-bis-(3- | UDP-2,3-bis(3-hydroxytetradecanoyl)glucosamine + Lipid X <=> UDP + Lipid A disaccharide | cytosol | 2.4.1.182 | - | -
ATP:2,3,2',3'-tetrakis(3-hydroxytetradecanoyl)-D-glucosaminyl-beta- | ATP + Lipid A disaccharide => ADP + Lipid IV(A) | cytosol | 2.7.1.130 | - | -

Subsystem: Lipopolysaccharide biosynthesis